Pathway: Novobiocin biosynthesis - Corynebacterium suedekumii
KEGG pathway csue00401
Organism: Corynebacterium suedekumii (Prokaryotes > Bacteria > Actinomycetota > Corynebacterium)
The steps and any description are KEGG's general ones. This genome's genes are matched to them by orthology.
Only part of this genome's gene assignments is listed here.
Class: Metabolism > Biosynthesis of other secondary metabolites

## Reactions
- L-Tyrosine <=> 3-(4-Hydroxyphenyl)pyruvate. L-Tyrosine + 2-Oxoglutarate <=> 3-(4-Hydroxyphenyl)pyruvate + L-Glutamate (R00734, EC 2.6.1.9). Catalysed by histidinol-phosphate aminotransferase: QP029_04765.
